30128.t000032 targets (part 1 of 2)
Ricinus communis, PlantRegMap

Method: promoter scan with the factor's binding motif, no further support

Genes with the motif in their promoter (2813):
27374.t000001, 27380.t000003, 27380.t000004, 27380.t000005, 27384.t000002, 27384.t000003, 27386.t000002, 27386.t000009, 27390.t000001, 27391.t000003, 27391.t000004, 27394.t000004, 27398.t000001, 27398.t000005, 27401.t000017, 27403.t000001, 27409.t000001, 27409.t000002, 27423.t000001, 27426.t000002, 27431.t000001, 27431.t000003, 27431.t000004, 27431.t000005, 27431.t000006,
27431.t000007, 27431.t000011, 27436.t000006, 27438.t000001, 27440.t000001, 27440.t000002, 27442.t000001, 27442.t000002, 27444.t000002, 27444.t000003, 27444.t000004, 27446.t000025, 27452.t000001, 27462.t000002, 27464.t000001, 27464.t000003, 27466.t000001, 27471.t000003, 27471.t000023, 27472.t000001, 27472.t000003, 27472.t000005, 27472.t000007, 27472.t000008, 27472.t000009,
27472.t000015, 27472.t000018, 27472.t000022, 27473.t000001, 27473.t000002, 27475.t000001, 27476.t000001, 27477.t000001, 27477.t000002, 27477.t000004, 27481.t000001, 27481.t000002, 27489.t000001, 27490.t000001, 27490.t000002, 27490.t000003, 27497.t000001, 27502.t000004, 27504.t000023, 27509.t000003, 27518.t000001, 27518.t000002, 27518.t000003, 27524.t000018, 27527.t000001,
27530.t000001, 27530.t000002, 27530.t000005, 27530.t000006, 27538.t000003, 27542.t000002, 27556.t000001, 27556.t000004, 27567.t000002, 27567.t000003, 27567.t000004, 27571.t000001, 27571.t000002, 27571.t000003, 27571.t000004, 27575.t000001, 27575.t000002, 27580.t000001, 27580.t000002, 27586.t000001, 27586.t000002, 27586.t000003, 27588.t000001, 27595.t000002, 27605.t000002,
27605.t000003, 27608.t000001, 27608.t000002, 27613.t000003, 27616.t000002, 27619.t000001, 27623.t000003, 27623.t000008, 27628.t000002, 27628.t000003, 27629.t000002, 27629.t000003, 27630.t000001, 27630.t000003, 27640.t000001, 27640.t000002, 27644.t000001, 27645.t000001, 27645.t000002, 27645.t000003, 27653.t000001, 27653.t000002, 27654.t000001, 27654.t000003, 27659.t000001,
27659.t000003, 27659.t000004, 27668.t000004, 27672.t000001, 27672.t000003, 27672.t000004, 27674.t000001, 27674.t000002, 27675.t000002, 27675.t000003, 27675.t000006, 27676.t000001, 27688.t000003, 27689.t000004, 27698.t000002, 27698.t000003, 27699.t000013, 27704.t000007, 27708.t000001, 27708.t000002, 27712.t000001, 27712.t000002, 27712.t000003, 27715.t000006, 27718.t000005,
27719.t000003, 27732.t000001, 27733.t000001, 27749.t000004, 27749.t000005, 27766.t000006, 27770.t000002, 27777.t000013, 27798.t000011, 27798.t000018, 27798.t000022, 27810.t000014, 27810.t000026, 27812.t000001, 27812.t000003, 27813.t000003, 27823.t000001, 27823.t000002, 27823.t000003, 27835.t000002, 27839.t000001, 27839.t000002, 27839.t000003, 27839.t000004, 27847.t000003,
27851.t000001, 27859.t000002, 27859.t000003, 27859.t000004, 27875.t000001, 27880.t000002, 27880.t000003, 27880.t000004, 27883.t000002, 27883.t000003, 27883.t000005, 27883.t000006, 27906.t000003, 27910.t000002, 27914.t000005, 27914.t000008, 27914.t000009, 27914.t000011, 27915.t000004, 27916.t000002, 27923.t000003, 27923.t000004, 27924.t000001, 27924.t000002, 27930.t000002,
27934.t000004, 27935.t000002, 27935.t000003, 27958.t000002, 27960.t000002, 27964.t000017, 27983.t000005, 27983.t000006, 27985.t000057, 27990.t000002, 28000.t000001, 28003.t000004, 28003.t000006, 28003.t000007, 28020.t000002, 28039.t000001, 28043.t000001, 28043.t000002, 28043.t000003, 28065.t000001, 28065.t000003, 28065.t000004, 28065.t000006, 28069.t000003, 28072.t000001,
28076.t000009, 28081.t000003, 28082.t000001, 28082.t000002, 28082.t000003, 28082.t000004, 28082.t000005, 28094.t000003, 28109.t000002, 28110.t000001, 28119.t000001, 28119.t000002, 28140.t000003, 28152.t000014, 28155.t000002, 28156.t000002, 28166.t000005, 28166.t000043, 28166.t000051, 28200.t000006, 28201.t000001, 28201.t000002, 28206.t000004, 28211.t000001, 28224.t000001,
28226.t000046, 28226.t000049, 28226.t000054, 28231.t000002, 28231.t000003, 28255.t000002, 28287.t000001, 28301.t000001, 28320.t000055, 28323.t000001, 28323.t000002, 28323.t000003, 28324.t000012, 28325.t000003, 28327.t000004, 28334.t000001, 28334.t000002, 28334.t000003, 28334.t000004, 28346.t000001, 28356.t000003, 28368.t000001, 28368.t000002, 28373.t000003, 28373.t000004,
28382.t000002, 28382.t000003, 28403.t000001, 28403.t000003, 28414.t000001, 28421.t000006, 28422.t000001, 28422.t000002, 28435.t000001, 28435.t000002, 28438.t000002, 28446.t000001, 28466.t000001, 28466.t000002, 28485.t000001, 28493.t000001, 28493.t000002, 28498.t000004, 28505.t000001, 28506.t000001, 28506.t000003, 28507.t000009, 28514.t000001, 28521.t000003, 28521.t000004,
28532.t000001, 28532.t000002, 28537.t000001, 28545.t000001, 28545.t000002, 28550.t000001, 28550.t000002, 28554.t000002, 28555.t000001, 28555.t000002, 28565.t000009, 28565.t000014, 28568.t000001, 28577.t000001, 28577.t000002, 28596.t000001, 28596.t000002, 28596.t000004, 28609.t000001, 28623.t000017, 28629.t000001, 28629.t000010, 28629.t000011, 28629.t000012, 28633.t000002,
28647.t000002, 28657.t000004, 28658.t000001, 28658.t000002, 28659.t000006, 28662.t000002, 28675.t000001, 28675.t000002, 28675.t000003, 28678.t000001, 28678.t000002, 28694.t000003, 28702.t000001, 28702.t000002, 28714.t000004, 28714.t000005, 28723.t000001, 28725.t000007, 28738.t000005, 28740.t000001, 28740.t000002, 28740.t000003, 28751.t000001, 28753.t000003, 28756.t000001,
28756.t000002, 28756.t000003, 28756.t000004, 28767.t000001, 28768.t000002, 28768.t000003, 28768.t000004, 28768.t000005, 28777.t000001, 28791.t000003, 28806.t000001, 28806.t000006, 28809.t000003, 28810.t000001, 28810.t000002, 28810.t000003, 28812.t000003, 28815.t000001, 28815.t000004, 28842.t000015, 28854.t000003, 28858.t000002, 28859.t000004, 28859.t000010, 28872.t000013,
28872.t000014, 28872.t000015, 28883.t000020, 28889.t000002, 28901.t000001, 28901.t000003, 28901.t000005, 28909.t000003, 28913.t000001, 28920.t000001, 28920.t000002, 28920.t000003, 28941.t000001, 28941.t000002, 28941.t000003, 28943.t000001, 28943.t000002, 28943.t000003, 28944.t000001, 28944.t000002, 28944.t000003, 28944.t000004, 28946.t000001, 28946.t000002, 28949.t000001,
28949.t000002, 28953.t000004, 28959.t000005, 28961.t000001, 28961.t000002, 28961.t000003, 28962.t000007, 28966.t000009, 28966.t000020, 28967.t000001, 28992.t000001, 28993.t000001, 28996.t000001, 28996.t000002, 28996.t000003, 28998.t000002, 29004.t000002, 29004.t000004, 29017.t000001, 29018.t000001, 29022.t000001, 29026.t000001, 29026.t000002, 29029.t000003, 29029.t000004,
29029.t000005, 29029.t000006, 29031.t000002, 29031.t000003, 29031.t000004, 29031.t000005, 29031.t000006, 29056.t000002, 29056.t000004, 29056.t000005, 29062.t000001, 29071.t000001, 29071.t000002, 29087.t000002, 29090.t000003, 29095.t000001, 29096.t000004, 29100.t000001, 29100.t000002, 29100.t000003, 29100.t000005, 29100.t000006, 29100.t000007, 29100.t000008, 29104.t000001,
29119.t000002, 29119.t000003, 29119.t000004, 29126.t000001, 29126.t000002, 29126.t000003, 29129.t000001, 29129.t000002, 29132.t000001, 29133.t000001, 29154.t000004, 29154.t000009, 29154.t000011, 29164.t000002, 29164.t000003, 29168.t000023, 29176.t000002, 29176.t000004, 29176.t000005, 29176.t000007, 29196.t000002, 29196.t000003, 29196.t000004, 29207.t000001, 29207.t000002,
29207.t000003, 29212.t000013, 29221.t000001, 29221.t000003, 29232.t000001, 29232.t000002, 29232.t000003, 29238.t000002, 29250.t000004, 29264.t000001, 29271.t000001, 29299.t000001, 29315.t000001, 29315.t000002, 29315.t000003, 29317.t000001, 29317.t000002, 29317.t000003, 29330.t000001, 29330.t000002, 29340.t000001, 29341.t000002, 29346.t000003, 29350.t000003, 29351.t000001,
29351.t000002, 29351.t000003, 29354.t000001, 29354.t000002, 29374.t000002, 29385.t000001, 29385.t000002, 29392.t000001, 29404.t000001, 29404.t000004, 29411.t000001, 29411.t000002, 29411.t000003, 29439.t000011, 29443.t000006, 29447.t000001, 29475.t000009, 29475.t000011, 29485.t000007, 29527.t000002, 29568.t000017, 29583.t000005, 29585.t000018, 29586.t000017, 29586.t000022,
29588.t000035, 29591.t000002, 29596.t000037, 29598.t000014, 29598.t000019, 29598.t000027, 29609.t000001, 29609.t000016, 29610.t000005, 29610.t000019, 29610.t000026, 29612.t000001, 29613.t000007, 29619.t000001, 29619.t000005, 29619.t000014, 29620.t000005, 29628.t000041, 29630.t000014, 29630.t000032, 29631.t000031, 29631.t000049, 29633.t000034, 29633.t000036, 29634.t000037,
29634.t000095, 29636.t000008, 29637.t000044, 29637.t000045, 29638.t000016, 29646.t000050, 29647.t000008, 29647.t000040, 29647.t000059, 29647.t000069, 29647.t000078, 29647.t000079, 29647.t000108, 29648.t000039, 29648.t000054, 29657.t000002, 29660.t000001, 29660.t000004, 29660.t000016, 29660.t000023, 29661.t000036, 29662.t000010, 29666.t000059, 29675.t000009, 29676.t000044,
29676.t000074, 29680.t000057, 29680.t000072, 29680.t000093, 29681.t000051, 29682.t000024, 29690.t000012, 29693.t000072, 29693.t000075, 29701.t000026, 29701.t000030, 29706.t000010, 29706.t000026, 29709.t000003, 29709.t000019, 29709.t000035, 29709.t000057, 29711.t000006, 29724.t000035, 29726.t000055, 29726.t000115, 29726.t000152, 29726.t000176, 29728.t000010, 29728.t000041,
29729.t000037, 29729.t000070, 29732.t000006, 29732.t000011, 29733.t000012, 29734.t000009, 29736.t000007, 29736.t000032, 29736.t000052, 29736.t000057, 29736.t000061, 29736.t000083, 29738.t000018, 29739.t000028, 29739.t000153, 29739.t000170, 29739.t000190, 29740.t000016, 29742.t000010, 29742.t000014, 29742.t000018, 29742.t000019, 29745.t000020, 29747.t000020, 29747.t000036,
29751.t000002, 29751.t000007, 29751.t000047, 29755.t000017, 29756.t000033, 29757.t000042, 29757.t000043, 29758.t000018, 29758.t000027, 29758.t000040, 29759.t000009, 29760.t000007, 29761.t000004, 29761.t000010, 29762.t000021, 29764.t000023, 29773.t000005, 29777.t000010, 29780.t000028, 29780.t000067, 29780.t000077, 29785.t000019, 29785.t000027, 29785.t000037, 29792.t000004,
29792.t000005, 29794.t000015, 29794.t000107, 29794.t000142, 29794.t000151, 29794.t000154, 29794.t000163, 29794.t000197, 29794.t000198, 29801.t000148, 29801.t000170, 29801.t000177, 29801.t000178, 29804.t000072, 29805.t000013, 29805.t000027, 29805.t000055, 29815.t000007, 29815.t000013, 29816.t000002, 29819.t000002, 29820.t000031, 29820.t000049, 29822.t000018, 29822.t000076,
29822.t000095, 29822.t000136, 29822.t000153, 29822.t000167, 29822.t000176, 29822.t000178, 29825.t000018, 29827.t000118, 29827.t000132, 29830.t000056, 29836.t000001, 29836.t000004, 29838.t000006, 29838.t000094, 29840.t000013, 29841.t000150, 29842.t000052, 29842.t000180, 29842.t000196, 29844.t000024, 29844.t000129, 29844.t000194, 29845.t000001, 29848.t000118, 29848.t000163,
29848.t000172, 29848.t000216, 29848.t000260, 29851.t000133, 29851.t000141, 29852.t000044, 29863.t000073, 29869.t000005, 29869.t000021, 29877.t000009, 29877.t000025, 29881.t000004, 29881.t000005, 29883.t000046, 29883.t000098, 29887.t000016, 29888.t000018, 29889.t000073, 29889.t000097, 29889.t000161, 29900.t000019, 29904.t000002, 29904.t000020, 29907.t000004, 29907.t000006,
29908.t000031, 29908.t000059, 29908.t000091, 29908.t000101, 29908.t000114, 29908.t000195, 29908.t000269, 29908.t000288, 29912.t000012, 29912.t000037, 29912.t000040, 29912.t000056, 29912.t000060, 29912.t000085, 29912.t000095, 29912.t000173, 29912.t000198, 29912.t000258, 29912.t000306, 29912.t000307, 29912.t000310, 29912.t000314, 29916.t000012, 29917.t000007, 29917.t000046,
29917.t000048, 29917.t000050, 29917.t000064, 29921.t000001, 29921.t000002, 29923.t000015, 29923.t000016, 29923.t000031, 29927.t000018, 29927.t000035, 29929.t000089, 29929.t000090, 29929.t000285, 29929.t000286, 29929.t000290, 29930.t000021, 29931.t000003, 29932.t000023, 29933.t000058, 29933.t000059, 29933.t000086, 29940.t000006, 29942.t000008, 29942.t000028, 29950.t000021,
29950.t000051, 29956.t000005, 29957.t000005, 29957.t000024, 29964.t000004, 29970.t000046, 29974.t000003, 29974.t000010, 29976.t000022, 29977.t000004, 29977.t000013, 29980.t000006, 29981.t000009, 29981.t000010, 29983.t000077, 29983.t000117, 29983.t000124, 29983.t000179, 29986.t000049, 29986.t000068, 29992.t000037, 29993.t000038, 29994.t000004, 29994.t000006, 29994.t000027,
29999.t000008, 29999.t000010, 30003.t000018, 30005.t000009, 30005.t000027, 30008.t000013, 30009.t000008, 30024.t000032, 30024.t000059, 30024.t000060, 30025.t000010, 30026.t000012, 30026.t000071, 30027.t000040, 30032.t000007, 30032.t000018, 30040.t000002, 30040.t000008, 30042.t000029, 30048.t000011, 30054.t000010, 30054.t000027, 30055.t000008, 30055.t000013, 30055.t000043,
30055.t000048, 30055.t000076, 30055.t000095, 30056.t000004, 30057.t000002, 30063.t000033, 30068.t000019, 30068.t000055, 30068.t000066, 30068.t000068, 30068.t000076, 30068.t000090, 30068.t000093, 30068.t000119, 30068.t000124, 30071.t000026, 30072.t000044, 30073.t000038, 30073.t000071, 30073.t000073, 30073.t000077, 30074.t000033, 30074.t000034, 30074.t000039, 30074.t000057,
30074.t000059, 30074.t000074, 30075.t000036, 30076.t000001, 30076.t000094, 30076.t000169, 30076.t000187, 30076.t000199, 30076.t000205, 30076.t000228, 30076.t000230, 30076.t000243, 30076.t000260, 30078.t000027, 30078.t000067, 30078.t000072, 30079.t000013, 30091.t000008, 30093.t000003, 30093.t000006, 30093.t000009, 30098.t000001, 30099.t000006, 30108.t000007, 30115.t000033,
30116.t000018, 30128.t000010, 30128.t000011, 30128.t000168, 30128.t000169, 30128.t000170, 30128.t000175, 30128.t000176, 30128.t000181, 30128.t000196, 30128.t000214, 30128.t000215, 30128.t000355, 30128.t000356, 30128.t000359, 30128.t000457, 30128.t000463, 30128.t000500, 30128.t000511, 30131.t000096, 30131.t000124, 30131.t000126, 30131.t000175, 30131.t000184, 30131.t000238,
30131.t000287, 30131.t000383, 30131.t000384, 30131.t000416, 30131.t000447, 30136.t000043, 30136.t000044, 30138.t000007, 30138.t000027, 30138.t000043, 30138.t000073, 30138.t000087, 30138.t000107, 30138.t000126, 30142.t000024, 30143.t000026, 30143.t000028, 30146.t000053, 30146.t000112, 30146.t000121, 30146.t000132, 30146.t000167, 30147.t000031, 30147.t000048, 30147.t000103,
30147.t000155, 30147.t000263, 30147.t000288, 30147.t000296, 30147.t000412, 30147.t000472, 30147.t000476, 30147.t000490, 30147.t000646, 30147.t000653, 30147.t000701, 30147.t000703, 30147.t000731, 30147.t000802, 30148.t000009, 30148.t000088, 30152.t000013, 30155.t000010, 30155.t000024, 30156.t000029, 30156.t000058, 30162.t000028, 30169.t000002, 30169.t000022, 30169.t000173,
30169.t000174, 30169.t000200, 30169.t000201, 30169.t000226, 30169.t000235, 30169.t000270, 30169.t000271, 30169.t000340, 30169.t000368, 30169.t000416, 30170.t000047, 30170.t000105, 30170.t000160, 30170.t000164, 30170.t000182, 30170.t000183, 30170.t000218, 30170.t000240, 30170.t000286, 30170.t000318, 30170.t000449, 30170.t000467, 30170.t000502, 30170.t000607, 30170.t000639,
30170.t000668, 30170.t000678, 30174.t000038, 30174.t000069, 30174.t000097, 30174.t000121, 30174.t000144, 30174.t000170, 30174.t000171, 30174.t000176, 30174.t000220, 30174.t000245, 30174.t000292, 30174.t000317, 30174.t000319, 30174.t000433, 30174.t000522, 30174.t000535, 30174.t000558, 30174.t000563, 30178.t000016, 30179.t000003, 30179.t000014, 30179.t000027, 30189.t000025,
30190.t000003, 30190.t000024, 30190.t000038, 30190.t000039, 30190.t000066, 30190.t000182, 30190.t000239, 30190.t000249, 30190.t000274, 30190.t000297, 30190.t000329, 30190.t000411, 30190.t000517, 30190.t000525, 30190.t000546, 30193.t000006, 30198.t000018, 30198.t000030, 30200.t000011, 30204.t000070, 30205.t000053, 30206.t000022, 30209.t000031, 30217.t000006, 30236.t000001,
30236.t000002, 30246.t000001, 30256.t000002, 30265.t000002, 30265.t000003, 30267.t000001, 30274.t000001, 30284.t000002, 30287.t000001, 30302.t000001, 30310.t000001, 30312.t000001, 30316.t000001, 30336.t000001, 30339.t000001, 30347.t000001, 30347.t000002, 30350.t000001, 30353.t000001, 30354.t000001, 30357.t000002, 30359.t000001, 30360.t000001, 30373.t000001, 30373.t000002,
30374.t000001, 30376.t000001, 30388.t000002, 30392.t000002, 30393.t000001, 30394.t000001, 30394.t000002, 30408.t000001, 30420.t000001, 30420.t000002, 30421.t000001, 30421.t000002, 30426.t000001, 30426.t000002, 30428.t000001, 30440.t000001, 30440.t000002, 30440.t000003, 30444.t000001, 30444.t000002, 30445.t000001, 30445.t000002, 30450.t000001, 30452.t000001, 30454.t000002,
30455.t000001, 30461.t000001, 30463.t000001, 30476.t000001, 30491.t000001, 30492.t000001, 30493.t000002, 30493.t000003, 30500.t000002, 30506.t000001, 30520.t000001, 30520.t000002, 30521.t000001, 30521.t000002, 30521.t000003, 30525.t000001, 30544.t000001, 30549.t000001, 30558.t000001, 30560.t000001, 30561.t000001, 30561.t000002, 30561.t000003, 30563.t000001, 30564.t000001,
30570.t000001, 30575.t000001, 30586.t000001, 30589.t000001, 30589.t000002, 30591.t000001, 30597.t000001, 30597.t000003, 30598.t000001, 30598.t000002, 30607.t000001, 30607.t000002, 30616.t000001, 30633.t000002, 30634.t000001, 30634.t000002, 30634.t000003, 30636.t000001, 30643.t000001, 30645.t000001, 30656.t000002, 30658.t000001, 30659.t000001, 30667.t000001, 30674.t000001,
30677.t000001, 30682.t000001, 30683.t000002, 30685.t000002, 30687.t000001, 30689.t000001, 30694.t000001, 30695.t000001, 30695.t000002, 30699.t000001, 30712.t000001, 30712.t000002, 30713.t000001, 30714.t000001, 30724.t000002, 30725.t000001, 30726.t000002, 30726.t000003, 30733.t000001, 30734.t000001, 30737.t000001, 30748.t000001, 30750.t000001, 30750.t000002, 30751.t000001,
30753.t000002, 30765.t000002, 30766.t000001, 30771.t000001, 30773.t000001, 30776.t000001, 30776.t000002, 30779.t000002, 30818.t000001, 30824.t000001, 30827.t000001, 30830.t000001, 30833.t000001, 30838.t000002, 30844.t000001, 30846.t000001, 30847.t000001, 30848.t000001, 30853.t000001, 30863.t000002, 30868.t000001, 30870.t000001, 30872.t000001, 30880.t000001, 30889.t000001,
30893.t000001, 30903.t000001, 30903.t000002, 30912.t000001, 30912.t000002, 30927.t000001, 30929.t000001, 30929.t000002, 30935.t000002, 30936.t000002, 30936.t000003, 30937.t000001, 30938.t000001, 30938.t000002, 30939.t000001, 30939.t000002, 30952.t000001, 30955.t000001, 30962.t000001, 30963.t000001, 30966.t000001, 30966.t000002, 30967.t000001, 30969.t000001, 30976.t000002,
30986.t000001, 30998.t000002, 31009.t000001, 31009.t000002, 31012.t000001, 31012.t000002, 31012.t000003, 31015.t000001, 31025.t000001, 31026.t000001, 31026.t000002, 31028.t000001, 31034.t000001, 31036.t000002, 31049.t000001, 31053.t000001, 31058.t000001, 31058.t000002, 31062.t000001, 31063.t000001, 31063.t000002, 31066.t000001, 31067.t000001, 31073.t000001, 31077.t000002,
31082.t000001, 31082.t000002, 31083.t000003, 31086.t000001, 31089.t000001, 31089.t000002, 31092.t000001, 31099.t000001, 31100.t000001, 31101.t000001, 31102.t000001, 31102.t000002, 31102.t000003, 31107.t000002, 31112.t000001, 31113.t000001, 31127.t000001, 31127.t000002, 31129.t000001, 31129.t000002, 31136.t000002, 31136.t000003, 31143.t000001, 31152.t000001, 31160.t000001,
31163.t000001, 31167.t000002, 31171.t000001, 31179.t000001, 31179.t000002, 31185.t000001, 31185.t000002, 31187.t000002, 31187.t000003, 31192.t000001, 31193.t000001, 31200.t000001, 31202.t000002, 31202.t000003, 31210.t000002, 31213.t000001, 31222.t000001, 31222.t000002, 31230.t000001, 31236.t000001, 31256.t000002, 31270.t000001, 31270.t000002, 31273.t000001, 31273.t000002,
31279.t000001, 31282.t000001, 31286.t000001, 31293.t000002, 31293.t000003, 31294.t000001, 31294.t000002, 31301.t000001, 31314.t000001, 31317.t000001, 31322.t000001, 31323.t000001, 31329.t000001, 31331.t000002, 31334.t000001, 31334.t000002, 31334.t000003, 31335.t000003, 31339.t000002, 31341.t000001, 31343.t000001, 31343.t000002, 31345.t000001, 31346.t000001, 31349.t000001,
31360.t000001, 31375.t000001, 31381.t000001, 31387.t000001, 31388.t000001, 31391.t000001, 31392.t000001, 31398.t000001, 31403.t000001, 31409.t000003, 31415.t000001, 31419.t000001, 31422.t000001, 31422.t000002, 31422.t000003, 31433.t000001, 31435.t000001, 31440.t000001, 31440.t000002, 31443.t000001, 31457.t000001, 31461.t000001, 31464.t000001, 31464.t000002, 31470.t000001,
31475.t000001, 31475.t000002, 31487.t000001, 31488.t000001, 31495.t000001, 31507.t000001, 31508.t000002, 31513.t000002, 31529.t000001, 31531.t000001, 31537.t000001, 31556.t000001, 31556.t000002, 31560.t000001, 31560.t000002, 31561.t000002, 31562.t000001, 31562.t000002, 31563.t000001, 31563.t000002, 31565.t000001, 31587.t000001, 31601.t000001, 31603.t000001, 31608.t000001,
31608.t000002, 31618.t000002, 31618.t000003, 31627.t000001, 31627.t000002, 31630.t000001, 31632.t000002, 31632.t000003, 31641.t000001, 31643.t000001, 31644.t000001, 31655.t000001, 31678.t000001, 31678.t000002, 31679.t000001, 31691.t000001, 31699.t000001, 31711.t000001, 31725.t000001, 31726.t000001, 31730.t000001, 31730.t000002, 31730.t000003, 31736.t000001, 31742.t000001,
31743.t000002, 31745.t000002, 31773.t000001, 31773.t000002, 31778.t000001, 31778.t000002, 31782.t000002, 31784.t000001, 31795.t000002, 31814.t000001, 31820.t000001, 31827.t000001, 31843.t000001, 31846.t000001, 31848.t000001, 31848.t000002, 31863.t000001, 31867.t000001, 31877.t000002, 31885.t000002, 31890.t000001, 31890.t000002, 31910.t000001, 31910.t000002, 31921.t000001,
31922.t000001, 31922.t000002, 31923.t000001, 31924.t000001, 31925.t000001, 31926.t000001, 31926.t000002, 31948.t000001, 31948.t000002, 31965.t000002, 31966.t000001, 31967.t000001, 31967.t000002, 31969.t000001, 31973.t000002, 31976.t000001, 31985.t000001, 31988.t000001, 32012.t000001, 32026.t000002, 32027.t000001, 32027.t000002, 32049.t000001, 32055.t000001, 32074.t000002
